Pentose phosphate pathway in Poseidonibacter parvus

Class: Carbohydrate degradation. Proteins placed by automatic annotation (unreviewed entries).

Sub-pathway: D-glyceraldehyde 3-phosphate and beta-D-fructose 6-phosphate from D-ribose 5-phosphate and D-xylulose 5-phosphate (non-oxidative stage)
Step 2 of 3: transaldolase (EC 2.2.1.2). Genes: tal (LPB137_12560, A0A1P8KQ17)
  D-sedoheptulose 7-phosphate + D-glyceraldehyde 3-phosphate = D-erythrose 4-phosphate + beta-D-fructose 6-phosphate [RHEA:17053]

Sub-pathway: D-ribulose 5-phosphate from D-glucose 6-phosphate (oxidative stage)
Step 1 of 3: glucose-6-phosphate dehydrogenase (NADP(+)) (EC 1.1.1.49); glucose-6-phosphate dehydrogenase [NAD(P)(+)] (EC 1.1.1.363). Genes: zwf (LPB137_07225, A0A1P8KM67)
  D-glucose 6-phosphate + NADP(+) = 6-phospho-D-glucono-1,5-lactone + NADPH + H(+) [RHEA:15841]
Step 2 of 3: 6-phosphogluconolactonase (EC 3.1.1.31). Genes: pgl (LPB137_07230, A0A1P8KMA6)
  6-phospho-D-glucono-1,5-lactone + H2O = 6-phospho-D-gluconate + H(+) [RHEA:12556]
